UMP biosynthesis via de novo pathway in Leptobacterium flavescens

Class: Pyrimidine metabolism. Proteins placed by automatic annotation (unreviewed entries).

Sub-pathway: (S)-dihydroorotate from bicarbonate
Step 1 of 3: carbamoyl-phosphate synthase (glutamine-hydrolyzing) (EC 6.3.5.5); glutaminase (EC 3.5.1.2). Genes: carA (GWK08_17180, A0A6P0URL6)
  hydrogencarbonate + L-glutamine + 2 ATP + H2O = carbamoyl phosphate + L-glutamate + 2 ADP + phosphate + 2 H(+) [RHEA:18633]
  L-glutamine + H2O = L-glutamate + NH4(+) [RHEA:15889]
Step 2 of 3: aspartate carbamoyltransferase (EC 2.1.3.2). Genes: pyrB (GWK08_11430, A0A6P0ULE8)
  carbamoyl phosphate + L-aspartate = N-carbamoyl-L-aspartate + phosphate + H(+) [RHEA:20013]

Sub-pathway: orotate from (S)-dihydroorotate (quinone route)
Step 1 of 1: dihydroorotate dehydrogenase (quinone) (EC 1.3.5.2). Genes: pyrD (GWK08_02130, A0A6P0UK32)
  (S)-dihydroorotate + a quinone = orotate + a quinol [RHEA:30187]

Sub-pathway: UMP from orotate
Step 1 of 2: orotate phosphoribosyltransferase (EC 2.4.2.10). Genes: pyrE (GWK08_02805, A0A6P0UH74)
  orotidine 5'-phosphate + diphosphate = orotate + 5-phospho-alpha-D-ribose 1-diphosphate [RHEA:10380]
Step 2 of 2: orotidine-5'-phosphate decarboxylase (EC 4.1.1.23). Genes: pyrF (GWK08_18345, A0A6P0USC3)
  orotidine 5'-phosphate + H(+) = UMP + CO2 [RHEA:11596]
